# One carbon pool by folate - Oryza sativa japonica (Japanese rice)
KEGG pathway osa00670
Organism: Oryza sativa japonica (Japanese rice) (Eukaryotes > Plants > Monocots > Grass family)
Genes are placed on KEGG's reference pathway by orthology. The organism may not use every step.
Class: Metabolism > Metabolism of cofactors and vitamins

C1-unit interconversion, prokaryotes (module M00140, complete in this genome):
(1) Tetrahydrofolate <=> 5,10-Methylenetetrahydrofolate. 5,10-Methylenetetrahydrofolate + Glycine + H2O <=> Tetrahydrofolate + L-Serine (R00945, EC 2.1.2.1). Catalysed by glycine hydroxymethyltransferase: 4324773, 4334048, 4338868, 4350456, 4352058.
(2) 5,10-Methylenetetrahydrofolate <=> 5,10-Methenyltetrahydrofolate. 5,10-Methylenetetrahydrofolate + NADP+ <=> 5,10-Methenyltetrahydrofolate + NADPH (R01220, EC 1.5.1.5). Catalysed by methylenetetrahydrofolate dehydrogenase (NADP+) / methenyltetrahydrofolate cyclohydrolase: 4328117, 4337829, 4346746.
(3) 5,10-Methenyltetrahydrofolate <=> 10-Formyltetrahydrofolate. 5,10-Methenyltetrahydrofolate + H2O <=> 10-Formyltetrahydrofolate + H+ (R01655, EC 3.5.4.9). Catalysed by methylenetetrahydrofolate dehydrogenase (NADP+) / methenyltetrahydrofolate cyclohydrolase: 4328117, 4337829, 4346746.
(4) 10-Formyltetrahydrofolate <=> Tetrahydrofolate. Tetrahydrofolate + Formate + ATP <=> ADP + Orthophosphate + 10-Formyltetrahydrofolate (R00943, EC 6.3.4.3). Catalysed by formate--tetrahydrofolate ligase: 4347204.

Betaine biosynthesis, choline => betaine (module M00555, complete in this genome):
(1) Choline => Betaine aldehyde. Choline + Oxygen + 2 Reduced ferredoxin + 2 H+ <=> Betaine aldehyde + 2 H2O + 2 Oxidized ferredoxin (R07409, EC 1.14.15.7). Catalysed by choline monooxygenase: 9272377.
(2) Betaine aldehyde => Betaine. Betaine aldehyde + NAD+ + H2O <=> Betaine + NADH + 2 H+ (R02565, EC 1.2.1.8). Catalysed by betaine-aldehyde dehydrogenase: BADH (4336081), BADH2 (4345606); aldehyde dehydrogenase family 7 member A1: 4347172. Alternatively: Betaine aldehyde + NADP+ + H2O <=> Betaine + NADPH + 2 H+ (R02566, EC 1.2.1.8). Catalysed by betaine-aldehyde dehydrogenase: BADH, BADH2; aldehyde dehydrogenase family 7 member A1: 4347172.

Methionine degradation (module M00035, partly present):
(1) L-Methionine => S-Adenosyl-L-methionine. Orthophosphate + Diphosphate + S-Adenosyl-L-methionine <=> ATP + L-Methionine + H2O (R00177, EC 2.5.1.6). Catalysed by S-adenosylmethionine synthetase: METK3 (4325163), SAM2 (4326996), 4327097, SAM1 (4337733).
(2) S-Adenosyl-L-methionine => S-Adenosyl-L-homocysteine. S-Adenosyl-L-methionine + DNA cytosine <=> S-Adenosyl-L-homocysteine + 5-Methylcytosine in DNA (R04858, EC 2.1.1.37). Catalysed by DNA (cytosine-5)-methyltransferase 1: CMT1 (4332128), MET1 (4334435), 4338140, MET1 (4342575), CMT3 (4347954); DNA (cytosine-5)-methyltransferase 3: DRM2 (4331357), 4337816.
(3) S-Adenosyl-L-homocysteine => L-Homocysteine. S-Adenosyl-L-homocysteine + H2O <=> Adenosine + L-Homocysteine (R00192, EC 3.13.2.1). Catalysed by adenosylhomocysteinase: 4350455.
(4) L-Serine + L-Homocysteine => L-Cystathionine. Reaction R01290. No gene is listed for this step.

Further reactions:
  Tetrahydrofolate <=> 5,10-Methylenetetrahydrofolate. [Protein]-S8-aminomethyldihydrolipoyllysine + Tetrahydrofolate <=> Dihydrolipoylprotein + 5,10-Methylenetetrahydrofolate + Ammonia (R04125, EC 2.1.2.10). Catalysed by glycine cleavage system T protein (aminomethyltransferase): 4337051.
  5,10-Methylenetetrahydrofolate <=> Dihydrofolate. dUMP + 5,10-Methylenetetrahydrofolate <=> Dihydrofolate + dTMP (R02101, EC 2.1.1.45). Catalysed by dihydrofolate reductase / thymidylate synthase: 4350527, 9271078.
  Dihydrofolate <=> Tetrahydrofolate. Tetrahydrofolate + NAD+ <=> Dihydrofolate + NADH + H+ (R00936, EC 1.5.1.3). Catalysed by dihydrofolate reductase / thymidylate synthase: 4350527, 9271078.
  Dihydrofolate <=> Tetrahydrofolate. Tetrahydrofolate + NADP+ <=> Dihydrofolate + NADPH + H+ (R00939, EC 1.5.1.3). Catalysed by dihydrofolate reductase / thymidylate synthase: 4350527, 9271078.
  5,10-Methylenetetrahydrofolate => 5-Methyltetrahydrofolate. 5-Methyltetrahydrofolate + NAD+ <=> 5,10-Methylenetetrahydrofolate + NADH + H+ (R07168, EC 1.5.1.54). Catalysed by methylenetetrahydrofolate reductase (NADH): 4334554.
  5,10-Methenyltetrahydrofolate => Folinic acid. Folinic acid <=> 5,10-Methenyltetrahydrofolate + H2O (R02300, EC 2.1.2.10). Catalysed by glycine cleavage system T protein (aminomethyltransferase): 4337051.
  Folinic acid => 5,10-Methenyltetrahydrofolate. ATP + Folinic acid + H+ <=> ADP + Orthophosphate + 5,10-Methenyltetrahydrofolate (R02301, EC 6.3.3.2). Catalysed by 5-formyltetrahydrofolate cyclo-ligase: 4343714, 4351605.
  5,10-Methenyltetrahydrofolate => Tetrahydrofolate. 5'-Phosphoribosylglycinamide + 5,10-Methenyltetrahydrofolate + H2O <=> 5'-Phosphoribosyl-N-formylglycinamide + Tetrahydrofolate (R04326, EC 2.1.2.2). Catalysed by phosphoribosylglycinamide formyltransferase: 112939360, 4345953.
  10-Formyltetrahydrofolate => Tetrahydrofolate. 10-Formyltetrahydrofolate + H2O <=> Formate + Tetrahydrofolate (R00944, EC 3.5.1.10). Catalysed by formyltetrahydrofolate deformylase: 4331294.
  10-Formyltetrahydrofolate <=> Tetrahydrofolate. 10-Formyltetrahydrofolate + 5'-Phosphoribosylglycinamide <=> Tetrahydrofolate + 5'-Phosphoribosyl-N-formylglycinamide (R04325, EC 2.1.2.2). Catalysed by phosphoribosylglycinamide formyltransferase: 112939360, 4345953.
  10-Formyltetrahydrofolate <=> Tetrahydrofolate. 10-Formyltetrahydrofolate + 1-(5'-Phosphoribosyl)-5-amino-4-imidazolecarboxamide <=> Tetrahydrofolate + 1-(5'-Phosphoribosyl)-5-formamido-4-imidazolecarboxamide (R04560, EC 2.1.2.3). Catalysed by phosphoribosylaminoimidazolecarboxamide formyltransferase / IMP cyclohydrolase: 4344931.
  L-Homocysteine => L-Methionine. S-Methyl-L-methionine + L-Homocysteine <=> 2 L-Methionine (R11063, EC 2.1.1.10). Catalysed by homocysteine S-methyltransferase: 4324713, 4332095, 4348656, 4352747.
  Folate => Tetrahydrofolate. Tetrahydrofolate + 2 NAD+ <=> Folate + 2 NADH + 2 H+ (R00937, EC 1.5.1.3). Catalysed by dihydrofolate reductase / thymidylate synthase: 4350527, 9271078.
  Folate => Tetrahydrofolate. Tetrahydrofolate + 2 NADP+ <=> Folate + 2 NADPH + 2 H+ (R00940, EC 1.5.1.3). Catalysed by dihydrofolate reductase / thymidylate synthase: 4350527, 9271078.
  Folate <=> Dihydrofolate. Dihydrofolate + NAD+ <=> Folate + NADH + H+ (R02235, EC 1.5.1.3). Catalysed by dihydrofolate reductase / thymidylate synthase: 4350527, 9271078.
  Folate <=> Dihydrofolate. Dihydrofolate + NADP+ <=> Folate + NADPH + H+ (R02236, EC 1.5.1.3). Catalysed by dihydrofolate reductase / thymidylate synthase: 4350527, 9271078.

Other genes on the map:
  4325932: glycine dehydrogenase (decarboxylating), mitochondrial [K00281; EC 1.4.4.2]
  4341516: glycine dehydrogenase (decarboxylating), mitochondrial [K00281; EC 1.4.4.2]
  4326849: dihydrolipoyl dehydrogenase 1, chloroplastic [K00382; EC 1.8.1.4]
  4326980: dihydrolipoyl dehydrogenase 1, mitochondrial [K00382; EC 1.8.1.4]
  4337862: dihydrolipoyl dehydrogenase 1, chloroplastic isoform X2 [K00382; EC 1.8.1.4]
  4337881: dihydrolipoyl dehydrogenase, mitochondrial [K00382; EC 1.8.1.4]
  4328441: glycine cleavage system H protein 2, mitochondrial [K02437]
  4341790: glycine cleavage system H protein 2, mitochondrial [K02437]
  GDCSH (4349114): glycine cleavage system H protein, mitochondrial [K02437]

Compounds on the reference map, across all species:
ATP; S-Adenosyl-L-methionine; S-Adenosyl-L-homocysteine; Glycine; L-Serine; L-Methionine; L-Cysteine; Tetrahydrofolate; Choline; 5,10-Methylenetetrahydrofolate; L-Homocysteine; Adenosine; Sarcosine; 10-Formyltetrahydrofolate; dTMP; dUMP; Dihydrofolate; 5-Methyltetrahydrofolate; 5,10-Methenyltetrahydrofolate; Folate; Betaine aldehyde; 5-Formiminotetrahydrofolate; Betaine; N,N-Dimethylglycine; L-Cystathionine; Folinic acid

Modules complete in this genome:
  Tetrahydrofolate biosynthesis, GTP => THF (M00126)
  C1-unit interconversion, prokaryotes (M00140)
  Betaine biosynthesis, choline => betaine (M00555)
  Glycine cleavage system (M00621)

Related pathways:
  Glycine, serine and threonine metabolism; Cysteine and methionine metabolism; Folate biosynthesis
